Alpha-ribazole biosynthesis in Massilia timonae CCUG 45783

Class: Nucleoside biosynthesis. Proteins placed by automatic annotation (unreviewed entries).

Sub-pathway: alpha-ribazole from 5,6-dimethylbenzimidazole
Step 1 of 2: nicotinate-nucleotide--dimethylbenzimidazole phosphoribosyltransferase (EC 2.4.2.21). Genes: cobT (HMPREF9710_05141, K9D8J8)
  5,6-dimethylbenzimidazole + nicotinate beta-D-ribonucleotide = alpha-ribazole 5'-phosphate + nicotinate + H(+) [RHEA:11196]
